Vitamins and Cofactor Biosynthesis in Neokomagataea thailandica NBRC 106555
Subsystem of EMBL GEMs Neokomagataea thailandica NBRC 106555, a genome-scale metabolic model of Neokomagataea thailandica NBRC 106555. It holds 6 reactions and 4 genes.
The model file names no subsystems; reactions are grouped by the subsystem or pathway that their identifiers have in BiGG, VMH, KEGG or MetaCyc, so a group may be only a fragment of its pathway.

1. Hydroxymethylpyrimidine kinase (CTP)
   4-Amino-5-hydroxymethyl-2-methylpyrimidine + CTP => 4-Amino-2-methyl-5-phosphomethylpyrimidine + CDP + H+  (cytosol)
   Genes: WP_068170477.1

2. Hydroxymethylpyrimidine kinase (UTP)
   4-Amino-5-hydroxymethyl-2-methylpyrimidine + UTP => 4-Amino-2-methyl-5-phosphomethylpyrimidine + H+ + UDP  (cytosol)
   Genes: WP_068170477.1

3. Hydroxymethylpyrimidine kinase (GTP)
   4-Amino-5-hydroxymethyl-2-methylpyrimidine + GTP => 4-Amino-2-methyl-5-phosphomethylpyrimidine + GDP + H+  (cytosol)
   Genes: WP_068170477.1

4. Phosphopantothenate-cysteine ligase, EC 6.3.2.5
   D-4'-Phosphopantothenate + CTP + L-Cysteine => N-((R)-4-Phosphopantothenoyl)-L-cysteine + CDP + H+ + Phosphate  (cytosol)
   Genes: WP_068172593.1

5. Oxygen Independent coproporphyrinogen-III oxidase
   2 S-Adenosyl-L-methionine + Coproporphyrinogen III + 2 NADPH + 2 Ferredoxin (oxidized form 4:2) => 2 CO2 + 2 5'-Deoxyadenosine + 2 H+ + 2 L-Methionine + 2 NADP+ + Protoporphyrinogen IX + 2 Ferredoxin (reduced form 4:2)  (cytosol)
   Genes: WP_068169438.1

6. 2C-methyl-D-erythritol 2,4 cyclodiphosphate dehydratase
   2-C-methyl-D-erythritol 2,4-cyclodiphosphate + H+ + Ferredoxin (reduced form 4:2) => 1-hydroxy-2-methyl-2-(E)-butenyl 4-diphosphate + H2O + Ferredoxin (oxidized form 4:2)  (cytosol)
   Genes: WP_068170821.1